# Sulfur metabolism - Brevibacillus parabrevis
KEGG pathway bpab00920
Organism: Brevibacillus parabrevis (Prokaryotes > Bacteria > Bacilli > Brevibacillus)
Genes are placed on KEGG's reference pathway by orthology. The organism may not use every step.
Class: Metabolism > Energy metabolism

Cysteine biosynthesis, serine => cysteine (module M00021, complete in this genome)
1. L-Serine => O-Acetyl-L-serine. L-Serine + Acetyl-CoA <=> O-Acetyl-L-serine + CoA (R00586, EC 2.3.1.30). Catalysed by serine O-acetyltransferase: cysE (PSE45_01285).
2. O-Acetyl-L-serine + Hydrogen sulfide => L-Cysteine. O-Acetyl-L-serine + Hydrogen sulfide <=> L-Cysteine + Acetate (R00897, EC 2.5.1.47). Catalysed by cysteine synthase: cysK (PSE45_01120), cysK (PSE45_08545).

Assimilatory sulfate reduction, sulfate => H2S (module M00176, partly present)
1. Sulfate <=> Adenylyl sulfate. ATP + Sulfate <=> Diphosphate + Adenylyl sulfate (R00529, EC 2.7.7.4). Catalysed by sulfate adenylyltransferase: sat (PSE45_08050), sat (PSE45_19985).
2. Adenylyl sulfate => 3'-Phosphoadenylyl sulfate. ATP + Adenylyl sulfate <=> ADP + 3'-Phosphoadenylyl sulfate (R00509, EC 2.7.1.25). Catalysed by adenylylsulfate kinase: cysC (PSE45_19980).
3. 3'-Phosphoadenylyl sulfate => Sulfite. Thioredoxin + 3'-Phosphoadenylyl sulfate <=> Thioredoxin disulfide + Sulfite + Adenosine 3',5'-bisphosphate (R02021, EC 1.8.4.8). Catalysed by phosphoadenosine phosphosulfate reductase: PSE45_08045, PSE45_19990.
4. Sulfite <=> Hydrogen sulfide. Reaction R00858 or R00859. No gene is listed for this step.

Further reactions
3'-Phosphoadenylyl sulfate => Adenylyl sulfate. 3'-Phosphoadenylyl sulfate + H2O <=> Adenylyl sulfate + Orthophosphate (R00508, EC 3.1.3.7). Catalysed by bifunctional oligoribonuclease and PAP phosphatase NrnA: PSE45_16185.
O-Succinyl-L-homoserine + Hydrogen sulfide => Succinate + L-Homocysteine. O-Succinyl-L-homoserine + Hydrogen sulfide <=> L-Homocysteine + Succinate (R01288, EC 2.5.1.48). Catalysed by cystathionine gamma-synthase: PSE45_17895.
L-Homocysteine => Hydrogen sulfide. L-Homocysteine + H2O <=> Hydrogen sulfide + Ammonia + 2-Oxobutanoate (R01283, EC 4.4.1.2). Catalysed by cystathionine gamma-lyase / homocysteine desulfhydrase: PSE45_22780.
Hydrogen sulfide => Polysulfide. n Hydrogen sulfide + n Quinone <=> Polysulfide + n Hydroquinone (R10152, EC 1.8.5.4). Catalysed by sulfide:quinone oxidoreductase: PSE45_02070.
Thiosulfate => Sulfite. Thiosulfate + Cyanide ion <=> Sulfite + Thiocyanate (R01931, EC 2.8.1.1). Catalysed by thiosulfate/3-mercaptopyruvate sulfurtransferase: PSE45_10970.
L-Homoserine => O-Succinyl-L-homoserine. Succinyl-CoA + L-Homoserine <=> CoA + O-Succinyl-L-homoserine (R01777, EC 2.3.1.46). Catalysed by homoserine O-succinyltransferase/O-acetyltransferase: metA (PSE45_04430).
Alkanesulfonate => Sulfite. Alkanesulfonate + Reduced FMN + Oxygen <=> Aldehyde + FMN + Sulfite + H2O (R07210, EC 1.14.14.5). Catalysed by FMN reductase: ssuE (PSE45_23610); alkanesulfonate monooxygenase: PSE45_14635, PSE45_23630.
Methanesulfonic acid => Sulfite. Methanesulfonic acid + Reduced FMN + Oxygen <=> FMN + Sulfite + H2O + Formaldehyde (R10206, EC 1.14.14.34, 1.14.14.5). Catalysed by FMN reductase: ssuE; alkanesulfonate monooxygenase: PSE45_14635, PSE45_23630.

Other genes on the map
PSE45_12740: sulfate ABC transporter substrate-binding protein [K23163]
cysT (PSE45_12745): sulfate ABC transporter permease subunit CysT [K02046]
cysW (PSE45_12750): sulfate ABC transporter permease subunit CysW [K02047]
PSE45_12755: sulfate ABC transporter ATP-binding protein [K02045; EC 7.3.2.3]
PSE45_23640: aliphatic sulfonate ABC transporter substrate-binding protein [K15553]
PSE45_23620: ABC transporter permease [K15554]
PSE45_02005: ATP-binding cassette domain-containing protein [K15555; EC 7.6.2.14]
PSE45_07120: ABC transporter ATP-binding protein [K15555; EC 7.6.2.14]
PSE45_23625: ABC transporter ATP-binding protein [K15555; EC 7.6.2.14]

Modules complete in this genome
Cysteine biosynthesis, serine => cysteine (M00021)
